CDP-diacylglycerol biosynthesis in Actinomyces howellii

Class: Phospholipid metabolism. Proteins placed by automatic annotation (unreviewed entries).

Sub-pathway: CDP-diacylglycerol from sn-glycerol 3-phosphate
Step 3 of 3: phosphatidate cytidylyltransferase (EC 2.7.7.41). Genes: cdsA_2 (NCTC11636_00775, A0A448HF61)
  a 1,2-diacyl-sn-glycero-3-phosphate + CTP + H(+) = a CDP-1,2-diacyl-sn-glycerol + diphosphate [RHEA:16229]
